Organism: Cairina moschata. Proteins placed by automatic annotation (unreviewed entries).

Member: hyaluronan synthase (EC 2.4.1.212). Genes: ENSCMMG00000000018.1 (A0A8C3GCX6)
  N-acetyl-beta-D-glucosaminyl-(1->4)-[hyaluronan](n) + UDP-alpha-D-glucuronate = [hyaluronan](n+1) + UDP + H(+) [RHEA:12528]
  [hyaluronan](n) + UDP-N-acetyl-alpha-D-glucosamine = N-acetyl-beta-D-glucosaminyl-(1->4)-[hyaluronan](n) + UDP + H(+) [RHEA:20465]

Pathway: hyaluronan biosynthesis (glycan biosynthesis) in Cairina moschata.
